L-lysine biosynthesis via DAP pathway in Vicingus serpentipes

Class: Amino-acid biosynthesis. Proteins placed by automatic annotation (unreviewed entries).

Sub-pathway: (S)-tetrahydrodipicolinate from L-aspartate
Step 1 of 4: aspartate kinase (EC 2.7.2.4). Genes: FRY74_03020 (A0A5C6RY34), FRY74_02480 (A0A5C6S0D6)
  L-aspartate + ATP = 4-phospho-L-aspartate + ADP [RHEA:23776]
Step 2 of 4: aspartate-semialdehyde dehydrogenase (EC 1.2.1.11). Genes: asd (FRY74_10110, A0A5C6RS73)
  L-aspartate 4-semialdehyde + phosphate + NADP(+) = 4-phospho-L-aspartate + NADPH + H(+) [RHEA:24284]
Step 3 of 4: 4-hydroxy-tetrahydrodipicolinate synthase (EC 4.3.3.7). Genes: dapA (FRY74_00040, A0A5C6RY83)
  L-aspartate 4-semialdehyde + pyruvate = (2S,4S)-4-hydroxy-2,3,4,5-tetrahydrodipicolinate + H2O + H(+) [RHEA:34171]
Step 4 of 4: 4-hydroxy-tetrahydrodipicolinate reductase (EC 1.17.1.8). Genes: dapB (FRY74_05110, A0A5C6RWI3)
  (S)-2,3,4,5-tetrahydrodipicolinate + NAD(+) + H2O = (2S,4S)-4-hydroxy-2,3,4,5-tetrahydrodipicolinate + NADH + H(+) [RHEA:35323]
  (S)-2,3,4,5-tetrahydrodipicolinate + NADP(+) + H2O = (2S,4S)-4-hydroxy-2,3,4,5-tetrahydrodipicolinate + NADPH + H(+) [RHEA:35331]

Sub-pathway: DL-2,6-diaminopimelate from LL-2,6-diaminopimelate
Step 1 of 1: diaminopimelate epimerase (EC 5.1.1.7). Genes: dapF (FRY74_05900, A0A5C6RXM3)
  (2S,6S)-2,6-diaminopimelate = meso-2,6-diaminopimelate [RHEA:15393]

Sub-pathway: L-lysine from DL-2,6-diaminopimelate
Step 1 of 1: diaminopimelate decarboxylase (EC 4.1.1.20). Genes: lysA (FRY74_02485, A0A5C6RY23)
  meso-2,6-diaminopimelate + H(+) = L-lysine + CO2 [RHEA:15101]
